Fatty Acid Metabolism in Deinococcus misasensis DSM 22328
Subsystem of EMBL GEMs Deinococcus misasensis DSM 22328, a genome-scale metabolic model of Deinococcus misasensis DSM 22328. It holds 3 reactions.
The model file names no subsystems; reactions are grouped by the subsystem or pathway that their identifiers have in BiGG, VMH, KEGG or MetaCyc, so a group may be only a fragment of its pathway.

1. PLIPA1E160, EC 3.1.1.32
   H2O + Phosphatidylethanolamine (dihexadecanoyl, n-C16:0) -> 2-Acyl-sn-glycero-3-phosphoethanolamine (n-C16:0) + H+ + Hexadecanoate (n-C16:0)  (cytosol)

2. PLIPA1E180, EC 3.1.1.32
   H2O + Phosphatidylethanolamine (dioctadecanoyl, n-C18:0) -> 2-Acyl-sn-glycero-3-phosphoethanolamine (n-C18:0) + H+ + Octadecanoate (n-C18:0)  (cytosol)

3. FAS200
   3 H+ + Malonyl-CoA + 2 NADPH + Octadecanoate (n-C18:0) -> CO2 + CoA + H2O + 2 NADP+ + Arachidic acid  (cytosol)